One subsystem of Mycolicibacterium sp. 46.1-1 (Dengtongchu/Genome-metabolic-model), a genome-scale metabolic model of Mycolicibacterium sp.: 4 reactions and 13 genes.
The model file names no subsystems; reactions are grouped by the subsystem or pathway that their identifiers have in BiGG, VMH, KEGG or MetaCyc, so a group may be only a fragment of its pathway.

- D-Glyceraldehyde + H+ + Nicotinamide adenine dinucleotide phosphate - reduced ⇌ Glycerol + Nicotinamide adenine dinucleotide phosphate in the cytosol. Alcohol dehydrogenase  glycerol  NADP (EC 1.1.1.2, 1.1.1.21, 1.1.1.372, 1.1.1.72), encoded by NODE_12_length_165407_cov_61_332797_113 or NODE_16_length_133867_cov_46_403011_53 or NODE_19_length_117338_cov_49_633373_91 or NODE_51_length_18830_cov_55_362127_11. Rhea 23592, 23593; KEGG R01041; MetaNetX MNXR95711.
- Glycerol → 3-Hydroxypropanal + H2O in the cytosol. Glycerol dehydratase (EC 4.2.1.30), encoded by NODE_6_length_326957_cov_53_616482_305 and NODE_6_length_326957_cov_53_616482_306 and NODE_6_length_326957_cov_53_616482_307. Rhea 19765, 19766; KEGG R01047; MetaNetX MNXR100324.
- ATP + Dihydroxyacetone → ADP + Dihydroxyacetone phosphate + H+ in the cytosol. Dihydroxyacetone kinase (EC 2.7.1.29), encoded by NODE_9_length_201676_cov_58_507781_91. Rhea 15773, 15774; KEGG R01011; MetaNetX MNXR97361.
- D-Glyceraldehyde + H2O + Nicotinamide adenine dinucleotide → (R)-Glycerate + 2 H+ + Nicotinamide adenine dinucleotide - reduced in the cytosol. D-Glyceraldehyde dehydrogenase (EC 1.2.1.3), encoded by NODE_18_length_117558_cov_53_067939_13 or NODE_1_length_707657_cov_58_370032_246 or NODE_28_length_67205_cov_60_317393_10 or NODE_6_length_326957_cov_53_616482_315 or NODE_7_length_251839_cov_47_709001_51. Rhea 30783, 30784; KEGG R01752; MetaNetX MNXR100310.

Subsystem: Glycerolipid metabolism